Protein glycosylation in Nocardioides ginsengisegetis

Class: Protein modification. Proteins placed by automatic annotation (unreviewed entries).

Other members. Genes: FB382_003115 (A0A7W3PAT7)
